Organism: Aeromicrobium piscarium. Proteins placed by automatic annotation (unreviewed entries).

Sub-pathway: 1,4-dihydroxy-2-naphthoate from chorismate
Step 2 of 7: 2-succinyl-5-enolpyruvyl-6-hydroxy-3-cyclohexene-1-carboxylic-acid synthase (EC 2.2.1.9). Genes: menD (FNM00_01485, A0A554SPK5)
  isochorismate + 2-oxoglutarate + H(+) = 5-enolpyruvoyl-6-hydroxy-2-succinyl-cyclohex-3-ene-1-carboxylate + CO2 [RHEA:25593]
Step 4 of 7: o-succinylbenzoate synthase (EC 4.2.1.113). Genes: menC (FNM00_01480, A0A554SPL4)
  (1R,6R)-6-hydroxy-2-succinyl-cyclohexa-2,4-diene-1-carboxylate = 2-succinylbenzoate + H2O [RHEA:10196]
Step 6 of 7: 1,4-dihydroxy-2-naphthoyl-CoA synthase (EC 4.1.3.36). Genes: menB (FNM00_11645, A0A554S8B4)
  2-succinylbenzoyl-CoA + H(+) = 1,4-dihydroxy-2-naphthoyl-CoA + H2O [RHEA:26562]

Pathway: 1,4-dihydroxy-2-naphthoate biosynthesis (quinol/quinone metabolism) in Aeromicrobium piscarium.
